# Fatty acid biosynthesis - Acidimicrobium ferrooxidans
KEGG pathway afo00061
Organism: Acidimicrobium ferrooxidans (Prokaryotes > Bacteria > Actinomycetota > Acidimicrobium)
The steps and any description are KEGG's general ones. This genome's genes are matched to them by orthology.
Only part of this genome's gene assignments is listed here.
Class: Metabolism > Lipid metabolism

Fatty acid biosynthesis, elongation (module M00083, complete in this genome):
(1) Acetyl-[acyl-carrier protein] + Malonyl-[acyl-carrier protein] => Acetoacetyl-[acp]. Acetyl-[acyl-carrier protein] + Malonyl-[acyl-carrier protein] <=> Acetoacetyl-[acp] + CO2 + Acyl-carrier protein (R04355, EC 2.3.1.179). Catalysed by 3-oxoacyl-[acyl-carrier-protein] synthase II: Afer_1089.
(2) Acetoacetyl-[acp] <=> (3R)-3-Hydroxybutanoyl-[acyl-carrier protein]. (3R)-3-Hydroxybutanoyl-[acyl-carrier protein] + NADP+ <=> Acetoacetyl-[acp] + NADPH + H+ (R04533, EC 1.1.1.100). Catalysed by 3-oxoacyl-[acyl-carrier protein] reductase: Afer_0377, Afer_1087.
(3) (3R)-3-Hydroxybutanoyl-[acyl-carrier protein] <=> But-2-enoyl-[acyl-carrier protein]. (3R)-3-Hydroxybutanoyl-[acyl-carrier protein] <=> But-2-enoyl-[acyl-carrier protein] + H2O (R04428, EC 4.2.1.59). Catalysed by 3-hydroxyacyl-[acyl-carrier-protein] dehydratase: Afer_1728.
(4) But-2-enoyl-[acyl-carrier protein] <=> Butyryl-[acp]. Butyryl-[acp] + NADP+ <=> But-2-enoyl-[acyl-carrier protein] + NADPH + H+ (R04430, EC 1.3.1.104). Catalysed by enoyl-[acyl-carrier protein] reductase III: Afer_1057.
(5) Butyryl-[acp] + Malonyl-[acyl-carrier protein] => 3-Oxohexanoyl-[acp]. Butyryl-[acp] + Malonyl-[acyl-carrier protein] <=> 3-Oxohexanoyl-[acp] + CO2 + Acyl-carrier protein (R04952, EC 2.3.1.179). Catalysed by 3-oxoacyl-[acyl-carrier-protein] synthase II: Afer_1089.
(6) 3-Oxohexanoyl-[acp] <=> (3R)-3-Hydroxyhexanoyl-[acyl-carrier protein]. (3R)-3-Hydroxyhexanoyl-[acyl-carrier protein] + NADP+ <=> 3-Oxohexanoyl-[acp] + NADPH + H+ (R04953, EC 1.1.1.100). Catalysed by 3-oxoacyl-[acyl-carrier protein] reductase: Afer_0377, Afer_1087.
(7) (3R)-3-Hydroxyhexanoyl-[acyl-carrier protein] <=> trans-Hex-2-enoyl-[acp]. (3R)-3-Hydroxyhexanoyl-[acyl-carrier protein] <=> trans-Hex-2-enoyl-[acp] + H2O (R04954, EC 4.2.1.59). Catalysed by 3-hydroxyacyl-[acyl-carrier-protein] dehydratase: Afer_1728.
(8) trans-Hex-2-enoyl-[acp] <=> Hexanoyl-[acp]. Hexanoyl-[acp] + NADP+ <=> trans-Hex-2-enoyl-[acp] + NADPH + H+ (R04956, EC 1.3.1.104). Catalysed by enoyl-[acyl-carrier protein] reductase III: Afer_1057.
(9) Hexanoyl-[acp] + Malonyl-[acyl-carrier protein] => 3-Oxooctanoyl-[acp]. Hexanoyl-[acp] + Malonyl-[acyl-carrier protein] <=> 3-Oxooctanoyl-[acp] + CO2 + Acyl-carrier protein (R04957, EC 2.3.1.179). Catalysed by 3-oxoacyl-[acyl-carrier-protein] synthase II: Afer_1089.
(10) 3-Oxooctanoyl-[acp] <=> (3R)-3-Hydroxyoctanoyl-[acyl-carrier protein]. (3R)-3-Hydroxyoctanoyl-[acyl-carrier protein] + NADP+ <=> 3-Oxooctanoyl-[acp] + NADPH + H+ (R04536, EC 1.1.1.100). Catalysed by 3-oxoacyl-[acyl-carrier protein] reductase: Afer_0377, Afer_1087.
(11) (3R)-3-Hydroxyoctanoyl-[acyl-carrier protein] <=> trans-Oct-2-enoyl-[acp]. (3R)-3-Hydroxyoctanoyl-[acyl-carrier protein] <=> trans-Oct-2-enoyl-[acp] + H2O (R04537, EC 4.2.1.59). Catalysed by 3-hydroxyacyl-[acyl-carrier-protein] dehydratase: Afer_1728.
(12) trans-Oct-2-enoyl-[acp] <=> Octanoyl-[acp]. Octanoyl-[acp] + NADP+ <=> trans-Oct-2-enoyl-[acp] + NADPH + H+ (R04959, EC 1.3.1.104). Catalysed by enoyl-[acyl-carrier protein] reductase III: Afer_1057.
(13) Octanoyl-[acp] + Malonyl-[acyl-carrier protein] => 3-Oxodecanoyl-[acp]. Octanoyl-[acp] + Malonyl-[acyl-carrier protein] <=> 3-Oxodecanoyl-[acp] + CO2 + Acyl-carrier protein (R04960, EC 2.3.1.179). Catalysed by 3-oxoacyl-[acyl-carrier-protein] synthase II: Afer_1089.
(14) 3-Oxodecanoyl-[acp] <=> (3R)-3-Hydroxydecanoyl-[acyl-carrier protein]. (3R)-3-Hydroxydecanoyl-[acyl-carrier protein] + NADP+ <=> 3-Oxodecanoyl-[acp] + NADPH (R04534, EC 1.1.1.100). Catalysed by 3-oxoacyl-[acyl-carrier protein] reductase: Afer_0377, Afer_1087.
(15) (3R)-3-Hydroxydecanoyl-[acyl-carrier protein] <=> trans-Dec-2-enoyl-[acp]. (3R)-3-Hydroxydecanoyl-[acyl-carrier protein] <=> trans-Dec-2-enoyl-[acp] + H2O (R04535, EC 4.2.1.59). Catalysed by 3-hydroxyacyl-[acyl-carrier-protein] dehydratase: Afer_1728.
(16) trans-Dec-2-enoyl-[acp] <=> Decanoyl-[acp]. Decanoyl-[acp] + NADP+ <=> trans-Dec-2-enoyl-[acp] + NADPH + H+ (R04962, EC 1.3.1.104). Catalysed by enoyl-[acyl-carrier protein] reductase III: Afer_1057.
(17) Decanoyl-[acp] + Malonyl-[acyl-carrier protein] => 3-Oxododecanoyl-[acp]. Decanoyl-[acp] + Malonyl-[acyl-carrier protein] <=> 3-Oxododecanoyl-[acp] + CO2 + Acyl-carrier protein (R04963, EC 2.3.1.179). Catalysed by 3-oxoacyl-[acyl-carrier-protein] synthase II: Afer_1089.
(18) 3-Oxododecanoyl-[acp] <=> (3R)-3-Hydroxydodecanoyl-[acyl-carrier protein]. (3R)-3-Hydroxydodecanoyl-[acyl-carrier protein] + NADP+ <=> 3-Oxododecanoyl-[acp] + NADPH + H+ (R04964, EC 1.1.1.100). Catalysed by 3-oxoacyl-[acyl-carrier protein] reductase: Afer_0377, Afer_1087.
(19) (3R)-3-Hydroxydodecanoyl-[acyl-carrier protein] <=> trans-Dodec-2-enoyl-[acp]. (3R)-3-Hydroxydodecanoyl-[acyl-carrier protein] <=> trans-Dodec-2-enoyl-[acp] + H2O (R04965, EC 4.2.1.59). Catalysed by 3-hydroxyacyl-[acyl-carrier-protein] dehydratase: Afer_1728.
(20) trans-Dodec-2-enoyl-[acp] <=> Dodecanoyl-[acyl-carrier protein]. Dodecanoyl-[acyl-carrier protein] + NADP+ <=> trans-Dodec-2-enoyl-[acp] + NADPH + H+ (R04725, EC 1.3.1.104). Catalysed by enoyl-[acyl-carrier protein] reductase III: Afer_1057.
(21) Dodecanoyl-[acyl-carrier protein] + Malonyl-[acyl-carrier protein] => 3-Oxotetradecanoyl-[acp]. Dodecanoyl-[acyl-carrier protein] + Malonyl-[acyl-carrier protein] <=> 3-Oxotetradecanoyl-[acp] + CO2 + Acyl-carrier protein (R04726, EC 2.3.1.179). Catalysed by 3-oxoacyl-[acyl-carrier-protein] synthase II: Afer_1089.
(22) 3-Oxotetradecanoyl-[acp] <=> (3R)-3-Hydroxytetradecanoyl-[acyl-carrier protein]. (3R)-3-Hydroxytetradecanoyl-[acyl-carrier protein] + NADP+ <=> 3-Oxotetradecanoyl-[acp] + NADPH + H+ (R04566, EC 1.1.1.100). Catalysed by 3-oxoacyl-[acyl-carrier protein] reductase: Afer_0377, Afer_1087.
(23) (3R)-3-Hydroxytetradecanoyl-[acyl-carrier protein] <=> trans-Tetradec-2-enoyl-[acp]. (3R)-3-Hydroxytetradecanoyl-[acyl-carrier protein] <=> trans-Tetradec-2-enoyl-[acp] + H2O (R04568, EC 4.2.1.59). Catalysed by 3-hydroxyacyl-[acyl-carrier-protein] dehydratase: Afer_1728.
(24) trans-Tetradec-2-enoyl-[acp] <=> Tetradecanoyl-[acp]. Tetradecanoyl-[acp] + NADP+ <=> trans-Tetradec-2-enoyl-[acp] + NADPH + H+ (R04967, EC 1.3.1.104). Catalysed by enoyl-[acyl-carrier protein] reductase III: Afer_1057.
(25) Tetradecanoyl-[acp] + Malonyl-[acyl-carrier protein] => 3-Oxohexadecanoyl-[acp]. Tetradecanoyl-[acp] + Malonyl-[acyl-carrier protein] <=> 3-Oxohexadecanoyl-[acp] + CO2 + Acyl-carrier protein (R04968, EC 2.3.1.179). Catalysed by 3-oxoacyl-[acyl-carrier-protein] synthase II: Afer_1089.
(26) 3-Oxohexadecanoyl-[acp] <=> (3R)-3-Hydroxypalmitoyl-[acyl-carrier protein]. (3R)-3-Hydroxypalmitoyl-[acyl-carrier protein] + NADP+ <=> 3-Oxohexadecanoyl-[acp] + NADPH + H+ (R04543, EC 1.1.1.100). Catalysed by 3-oxoacyl-[acyl-carrier protein] reductase: Afer_0377, Afer_1087.
(27) (3R)-3-Hydroxypalmitoyl-[acyl-carrier protein] <=> trans-Hexadec-2-enoyl-[acp]. (3R)-3-Hydroxypalmitoyl-[acyl-carrier protein] <=> trans-Hexadec-2-enoyl-[acp] + H2O (R04544, EC 4.2.1.59). Catalysed by 3-hydroxyacyl-[acyl-carrier-protein] dehydratase: Afer_1728.
(28) trans-Hexadec-2-enoyl-[acp] <=> Hexadecanoyl-[acp]. Hexadecanoyl-[acp] + NADP+ <=> trans-Hexadec-2-enoyl-[acp] + NADPH + H+ (R04970, EC 1.3.1.104). Catalysed by enoyl-[acyl-carrier protein] reductase III: Afer_1057.

Fatty acid biosynthesis, initiation (module M00082, partly present):
(1) Acetyl-CoA <=> Malonyl-CoA. ATP + Acetyl-CoA + HCO3- <=> ADP + Orthophosphate + Malonyl-CoA (R00742, EC 6.4.1.2). Catalysed by acetyl-CoA/propionyl-CoA/long-chain acyl-CoA carboxylase, biotin carboxylase, biotin carboxyl carrier protein: Afer_0730.
(2) Malonyl-CoA => Malonyl-[acyl-carrier protein]. Malonyl-CoA + Acyl-carrier protein <=> CoA + Malonyl-[acyl-carrier protein] (R01626, EC 2.3.1.39). Catalysed by [acyl-carrier-protein] S-malonyltransferase: Afer_1085.
(3) From the substrate of step 1: Acetyl-CoA => Acetyl-[acyl-carrier protein]. Reaction R01624.
(4) Acetyl-[acyl-carrier protein] + Malonyl-[acyl-carrier protein] => Acetoacetyl-[acp]. Reaction R04355 (Afer_1089), as in step 1 of module M00083.
Alternative to steps 3-4: Acetyl-CoA + Malonyl-[acyl-carrier protein] => Acetoacetyl-[acp]. Acetyl-CoA + Malonyl-[acyl-carrier protein] <=> Acetoacetyl-[acp] + CoA + CO2 (R10707, EC 2.3.1.180). Catalysed by 3-oxoacyl-[acyl-carrier-protein] synthase III: Afer_1086.

Further reactions:
Acyl-[acyl-carrier protein] + Malonyl-[acyl-carrier protein] => 3-Oxoacyl-[acyl-carrier protein]. Acyl-[acyl-carrier protein] + Malonyl-[acyl-carrier protein] <=> 3-Oxoacyl-[acyl-carrier protein] + CO2 + Acyl-carrier protein (R02768, EC 2.3.1.179). Catalysed by 3-oxoacyl-[acyl-carrier-protein] synthase II: Afer_1089.
3-Oxoacyl-[acyl-carrier protein] <=> (3R)-3-Hydroxyacyl-[acyl-carrier protein]. (3R)-3-Hydroxyacyl-[acyl-carrier protein] + NADP+ <=> 3-Oxoacyl-[acyl-carrier protein] + NADPH + H+ (R02767, EC 1.1.1.100). Catalysed by 3-oxoacyl-[acyl-carrier protein] reductase: Afer_0377, Afer_1087.
(3R)-3-Hydroxyacyl-[acyl-carrier protein] <=> trans-2,3-Dehydroacyl-[acyl-carrier protein]. (3R)-3-Hydroxyacyl-[acyl-carrier protein] <=> trans-2,3-Dehydroacyl-[acyl-carrier protein] + H2O (R10208, EC 4.2.1.59). Catalysed by 3-hydroxyacyl-[acyl-carrier-protein] dehydratase: Afer_1728.
trans-2,3-Dehydroacyl-[acyl-carrier protein] <=> Acyl-[acyl-carrier protein]. Acyl-[acyl-carrier protein] + NADP+ <=> trans-2,3-Dehydroacyl-[acyl-carrier protein] + NADPH + H+ (R01404, EC 1.3.1.104). Catalysed by enoyl-[acyl-carrier protein] reductase III: Afer_1057.
Hexadecanoyl-[acp] + Malonyl-[acyl-carrier protein] => 3-Oxostearoyl-[acp]. Hexadecanoyl-[acp] + Malonyl-[acyl-carrier protein] <=> 3-Oxostearoyl-[acp] + Acyl-carrier protein + CO2 (R07762, EC 2.3.1.179). Catalysed by 3-oxoacyl-[acyl-carrier-protein] synthase II: Afer_1089.
3-Oxostearoyl-[acp] <=> (3R)-3-Hydroxyoctadecanoyl-[acyl-carrier protein]. 3-Oxostearoyl-[acp] + NADPH + H+ <=> (3R)-3-Hydroxyoctadecanoyl-[acyl-carrier protein] + NADP+ (R07763, EC 1.1.1.100). Catalysed by 3-oxoacyl-[acyl-carrier protein] reductase: Afer_0377, Afer_1087.
(3R)-3-Hydroxyoctadecanoyl-[acyl-carrier protein] <=> (2E)-Octadecenoyl-[acp]. (3R)-3-Hydroxyoctadecanoyl-[acyl-carrier protein] <=> (2E)-Octadecenoyl-[acp] + H2O (R07764, EC 2.3.1.-, 4.2.1.-). Catalysed by 3-hydroxyacyl-[acyl-carrier-protein] dehydratase: Afer_1728.

Modules complete in this genome:
Fatty acid biosynthesis, elongation (M00083)
